Organism: Sulfuriroseicoccus oceanibius T37, genome GCF_010681825.2 (Verrucomicrobiota); 5 of 5 orthologous groups of one pathway present.

- GcvP1, Glycine cleavage system protein P (pyridoxal-binding), N-terminal domain (COG0403; EC 1.4.4.2): G3M56_RS10655 (WP_164362127.1, 954 aa)
- GcvP2, Glycine cleavage system protein P (pyridoxal-binding), C-terminal domain (COG1003; EC 1.4.4.2): G3M56_RS10655 (WP_164362127.1, 954 aa)
- GcvT, Glycine cleavage system protein T (aminomethyltransferase) (COG0404; EC 2.1.2.10): G3M56_RS10615 (WP_164362146.1, 369 aa)
- GcvH, Glycine cleavage system protein H (lipoate-binding) (COG0509): G3M56_RS10610 (WP_235203654.1, 126 aa)
- Lpd, Dihydrolipoyl dehydrogenase (COG1249; EC 1.8.1.4): G3M56_RS01875 (WP_164365659.1, 462 aa), G3M56_RS05180 (WP_164364155.1, 471 aa)

Pathway or system: Glycine cleavage.
